ORUFI03G37500 targets
Oryza rufipogon, PlantRegMap

Method: promoter scan with the factor's binding motif, no further support

Genes with the motif in their promoter (1012):
EPlORUG00000000311, EPlORUG00000000323, EPlORUG00000000403, EPlORUG00000000408, EPlORUG00000000467, EPlORUG00000000508, EPlORUG00000000638, EPlORUG00000000662, EPlORUG00000000892, EPlORUG00000000904, EPlORUG00000000930, EPlORUG00000000941, EPlORUG00000001029, EPlORUG00000001117, EPlORUG00000001135, EPlORUG00000001653, EPlORUG00000001767, EPlORUG00000002275, EPlORUG00000002339, EPlORUG00000002341, EPlORUG00000002345, EPlORUG00000002474, EPlORUG00000002476, EPlORUG00000002480, EPlORUG00000002483,
EPlORUG00000002485, EPlORUG00000002489, EPlORUG00000002491, EPlORUG00000002495, EPlORUG00000002498, EPlORUG00000002499, EPlORUG00000002500, EPlORUG00000002501, EPlORUG00000002502, EPlORUG00000002503, EPlORUG00000002505, EPlORUG00000002506, EPlORUG00000002510, EPlORUG00000002514, EPlORUG00000002516, EPlORUG00000002518, EPlORUG00000002519, EPlORUG00000002520, EPlORUG00000002522, EPlORUG00000002523, EPlORUG00000002634, EPlORUG00000002769, EPlORUG00000002877, EPlORUG00000002904, EPlORUG00000003097,
EPlORUG00000003102, EPlORUG00000003116, EPlORUG00000003134, ORUFI01G00620, ORUFI01G01410, ORUFI01G02640, ORUFI01G02700, ORUFI01G03590, ORUFI01G03720, ORUFI01G03820, ORUFI01G04400, ORUFI01G04840, ORUFI01G05230, ORUFI01G05640, ORUFI01G05650, ORUFI01G05870, ORUFI01G06510, ORUFI01G06810, ORUFI01G06950, ORUFI01G06960, ORUFI01G06980, ORUFI01G07140, ORUFI01G07170, ORUFI01G08080, ORUFI01G08320,
ORUFI01G08340, ORUFI01G08540, ORUFI01G08700, ORUFI01G09560, ORUFI01G09710, ORUFI01G09880, ORUFI01G10040, ORUFI01G11000, ORUFI01G11710, ORUFI01G11810, ORUFI01G12040, ORUFI01G12200, ORUFI01G12450, ORUFI01G12690, ORUFI01G13620, ORUFI01G13760, ORUFI01G14940, ORUFI01G15010, ORUFI01G15140, ORUFI01G15570, ORUFI01G15600, ORUFI01G15710, ORUFI01G15770, ORUFI01G15780, ORUFI01G15790,
ORUFI01G15800, ORUFI01G16010, ORUFI01G16480, ORUFI01G16990, ORUFI01G17040, ORUFI01G17890, ORUFI01G17900, ORUFI01G18330, ORUFI01G19290, ORUFI01G20030, ORUFI01G20930, ORUFI01G21310, ORUFI01G21750, ORUFI01G22470, ORUFI01G22620, ORUFI01G22630, ORUFI01G22980, ORUFI01G23210, ORUFI01G23480, ORUFI01G23520, ORUFI01G24660, ORUFI01G24870, ORUFI01G25430, ORUFI01G25790, ORUFI01G25820,
ORUFI01G25870, ORUFI01G26070, ORUFI01G26440, ORUFI01G26530, ORUFI01G26640, ORUFI01G26730, ORUFI01G27800, ORUFI01G27870, ORUFI01G27880, ORUFI01G29370, ORUFI01G30030, ORUFI01G30820, ORUFI01G32190, ORUFI01G32320, ORUFI01G32330, ORUFI01G32720, ORUFI01G33230, ORUFI01G33570, ORUFI01G33900, ORUFI01G34250, ORUFI01G34560, ORUFI01G36410, ORUFI01G36880, ORUFI01G37640, ORUFI01G37670,
ORUFI01G38670, ORUFI01G39000, ORUFI01G39160, ORUFI01G39170, ORUFI01G39400, ORUFI01G39570, ORUFI01G39630, ORUFI01G39770, ORUFI01G39850, ORUFI01G39970, ORUFI01G40110, ORUFI01G40490, ORUFI01G40970, ORUFI01G41060, ORUFI01G41350, ORUFI01G41460, ORUFI01G41880, ORUFI01G42120, ORUFI01G43270, ORUFI01G43980, ORUFI01G44620, ORUFI01G45380, ORUFI01G45520, ORUFI01G45640, ORUFI01G45870,
ORUFI01G45900, ORUFI01G47230, ORUFI01G47520, ORUFI01G47540, ORUFI01G47570, ORUFI01G48190, ORUFI01G48450, ORUFI01G48740, ORUFI01G48930, ORUFI01G49140, ORUFI01G49300, ORUFI02G00240, ORUFI02G00560, ORUFI02G00630, ORUFI02G00740, ORUFI02G00840, ORUFI02G02650, ORUFI02G02770, ORUFI02G03140, ORUFI02G04100, ORUFI02G05120, ORUFI02G05170, ORUFI02G05350, ORUFI02G05450, ORUFI02G05710,
ORUFI02G05790, ORUFI02G06420, ORUFI02G06690, ORUFI02G06850, ORUFI02G06910, ORUFI02G07000, ORUFI02G07130, ORUFI02G08070, ORUFI02G08130, ORUFI02G08430, ORUFI02G08470, ORUFI02G08510, ORUFI02G08610, ORUFI02G08630, ORUFI02G08710, ORUFI02G08800, ORUFI02G09330, ORUFI02G09560, ORUFI02G10070, ORUFI02G10990, ORUFI02G11030, ORUFI02G11660, ORUFI02G11680, ORUFI02G11850, ORUFI02G11870,
ORUFI02G11970, ORUFI02G12170, ORUFI02G12530, ORUFI02G13700, ORUFI02G14590, ORUFI02G14890, ORUFI02G15570, ORUFI02G16330, ORUFI02G16960, ORUFI02G17060, ORUFI02G17760, ORUFI02G18070, ORUFI02G18610, ORUFI02G19140, ORUFI02G19430, ORUFI02G20040, ORUFI02G20200, ORUFI02G21460, ORUFI02G21840, ORUFI02G21880, ORUFI02G22260, ORUFI02G22310, ORUFI02G23530, ORUFI02G23660, ORUFI02G24450,
ORUFI02G25810, ORUFI02G27960, ORUFI02G28350, ORUFI02G28460, ORUFI02G28810, ORUFI02G28980, ORUFI02G29260, ORUFI02G29270, ORUFI02G29400, ORUFI02G29430, ORUFI02G29530, ORUFI02G31250, ORUFI02G31430, ORUFI02G31640, ORUFI02G31890, ORUFI02G32250, ORUFI02G32710, ORUFI02G32930, ORUFI02G33120, ORUFI02G33360, ORUFI02G33450, ORUFI02G33670, ORUFI02G34070, ORUFI02G34740, ORUFI02G35130,
ORUFI02G35400, ORUFI02G35670, ORUFI02G35950, ORUFI02G36160, ORUFI02G36390, ORUFI02G36530, ORUFI02G37550, ORUFI02G37910, ORUFI02G38290, ORUFI02G38350, ORUFI02G38940, ORUFI02G39160, ORUFI03G00700, ORUFI03G01140, ORUFI03G01750, ORUFI03G01860, ORUFI03G02960, ORUFI03G03200, ORUFI03G03600, ORUFI03G04280, ORUFI03G04320, ORUFI03G04900, ORUFI03G04920, ORUFI03G05510, ORUFI03G05520,
ORUFI03G05530, ORUFI03G05540, ORUFI03G05580, ORUFI03G05600, ORUFI03G05880, ORUFI03G06360, ORUFI03G07120, ORUFI03G07230, ORUFI03G07240, ORUFI03G07250, ORUFI03G08230, ORUFI03G08260, ORUFI03G08460, ORUFI03G08540, ORUFI03G08820, ORUFI03G09370, ORUFI03G09390, ORUFI03G09720, ORUFI03G09980, ORUFI03G10090, ORUFI03G10160, ORUFI03G10170, ORUFI03G10190, ORUFI03G10510, ORUFI03G10550,
ORUFI03G11070, ORUFI03G11660, ORUFI03G13340, ORUFI03G13570, ORUFI03G13620, ORUFI03G15210, ORUFI03G16470, ORUFI03G16540, ORUFI03G16970, ORUFI03G17160, ORUFI03G17280, ORUFI03G18450, ORUFI03G19020, ORUFI03G19030, ORUFI03G19700, ORUFI03G20110, ORUFI03G20280, ORUFI03G21480, ORUFI03G21910, ORUFI03G22760, ORUFI03G23770, ORUFI03G24210, ORUFI03G24320, ORUFI03G24420, ORUFI03G24430,
ORUFI03G24480, ORUFI03G24500, ORUFI03G24860, ORUFI03G24970, ORUFI03G25260, ORUFI03G25370, ORUFI03G25380, ORUFI03G25650, ORUFI03G25850, ORUFI03G26690, ORUFI03G26830, ORUFI03G27120, ORUFI03G27360, ORUFI03G27860, ORUFI03G28540, ORUFI03G28930, ORUFI03G29310, ORUFI03G29820, ORUFI03G30950, ORUFI03G30970, ORUFI03G31110, ORUFI03G31140, ORUFI03G31200, ORUFI03G31210, ORUFI03G31290,
ORUFI03G31880, ORUFI03G32600, ORUFI03G32910, ORUFI03G34180, ORUFI03G34890, ORUFI03G35370, ORUFI03G35640, ORUFI03G37110, ORUFI03G37410, ORUFI03G37640, ORUFI03G38320, ORUFI03G38500, ORUFI03G39050, ORUFI03G39750, ORUFI03G39960, ORUFI03G39980, ORUFI03G39990, ORUFI03G40070, ORUFI03G41180, ORUFI03G41510, ORUFI03G41990, ORUFI03G42000, ORUFI03G42350, ORUFI03G42780, ORUFI03G43450,
ORUFI04G00030, ORUFI04G00180, ORUFI04G00590, ORUFI04G00610, ORUFI04G01630, ORUFI04G02050, ORUFI04G02610, ORUFI04G03050, ORUFI04G04580, ORUFI04G05270, ORUFI04G06260, ORUFI04G06770, ORUFI04G06910, ORUFI04G07560, ORUFI04G07580, ORUFI04G07980, ORUFI04G08120, ORUFI04G08660, ORUFI04G09080, ORUFI04G09450, ORUFI04G09570, ORUFI04G09760, ORUFI04G09900, ORUFI04G09970, ORUFI04G10330,
ORUFI04G10710, ORUFI04G11630, ORUFI04G12010, ORUFI04G12310, ORUFI04G12450, ORUFI04G12990, ORUFI04G13010, ORUFI04G13300, ORUFI04G13320, ORUFI04G13390, ORUFI04G13540, ORUFI04G13560, ORUFI04G13760, ORUFI04G13790, ORUFI04G14030, ORUFI04G14520, ORUFI04G15840, ORUFI04G15860, ORUFI04G16040, ORUFI04G16290, ORUFI04G16350, ORUFI04G17000, ORUFI04G17510, ORUFI04G19170, ORUFI04G19570,
ORUFI04G19940, ORUFI04G21270, ORUFI04G21600, ORUFI04G22620, ORUFI04G23580, ORUFI04G25380, ORUFI04G25430, ORUFI04G25890, ORUFI04G25960, ORUFI04G26650, ORUFI04G26940, ORUFI04G27130, ORUFI04G27540, ORUFI04G28360, ORUFI04G28440, ORUFI04G28670, ORUFI04G28690, ORUFI04G28710, ORUFI04G28730, ORUFI04G28950, ORUFI04G29360, ORUFI04G29650, ORUFI04G29680, ORUFI04G30850, ORUFI04G31120,
ORUFI04G31860, ORUFI05G00150, ORUFI05G00780, ORUFI05G01610, ORUFI05G02710, ORUFI05G02730, ORUFI05G02780, ORUFI05G03070, ORUFI05G03590, ORUFI05G04860, ORUFI05G05130, ORUFI05G05250, ORUFI05G05420, ORUFI05G05430, ORUFI05G05610, ORUFI05G05620, ORUFI05G05710, ORUFI05G06850, ORUFI05G06890, ORUFI05G06920, ORUFI05G07500, ORUFI05G07530, ORUFI05G08460, ORUFI05G09240, ORUFI05G10140,
ORUFI05G10410, ORUFI05G11850, ORUFI05G12100, ORUFI05G12240, ORUFI05G12290, ORUFI05G13160, ORUFI05G13500, ORUFI05G13540, ORUFI05G14550, ORUFI05G14830, ORUFI05G14900, ORUFI05G15370, ORUFI05G15400, ORUFI05G15790, ORUFI05G16040, ORUFI05G16110, ORUFI05G16270, ORUFI05G16440, ORUFI05G16450, ORUFI05G16730, ORUFI05G18350, ORUFI05G18500, ORUFI05G19240, ORUFI05G19640, ORUFI05G19860,
ORUFI05G20200, ORUFI05G20540, ORUFI05G20690, ORUFI05G20700, ORUFI05G20830, ORUFI05G21010, ORUFI05G21530, ORUFI05G22340, ORUFI05G22950, ORUFI05G23280, ORUFI05G23700, ORUFI05G24320, ORUFI05G24490, ORUFI05G24950, ORUFI05G25070, ORUFI05G25230, ORUFI05G25700, ORUFI05G25860, ORUFI05G26360, ORUFI05G26380, ORUFI05G26570, ORUFI05G26650, ORUFI05G27110, ORUFI05G27280, ORUFI05G28080,
ORUFI05G28110, ORUFI05G29070, ORUFI05G29080, ORUFI06G00040, ORUFI06G00200, ORUFI06G00820, ORUFI06G00830, ORUFI06G01330, ORUFI06G01730, ORUFI06G01840, ORUFI06G01880, ORUFI06G02100, ORUFI06G02810, ORUFI06G03410, ORUFI06G03770, ORUFI06G04070, ORUFI06G04590, ORUFI06G04830, ORUFI06G05130, ORUFI06G05380, ORUFI06G05520, ORUFI06G05860, ORUFI06G06270, ORUFI06G07190, ORUFI06G07580,
ORUFI06G08200, ORUFI06G08300, ORUFI06G08360, ORUFI06G09990, ORUFI06G10250, ORUFI06G10360, ORUFI06G10370, ORUFI06G11260, ORUFI06G11500, ORUFI06G11520, ORUFI06G11910, ORUFI06G12580, ORUFI06G12890, ORUFI06G14000, ORUFI06G14570, ORUFI06G15020, ORUFI06G15150, ORUFI06G15280, ORUFI06G17040, ORUFI06G17950, ORUFI06G17960, ORUFI06G18200, ORUFI06G18890, ORUFI06G19120, ORUFI06G19230,
ORUFI06G20130, ORUFI06G20270, ORUFI06G21360, ORUFI06G23040, ORUFI06G23230, ORUFI06G23260, ORUFI06G23330, ORUFI06G23410, ORUFI06G23680, ORUFI06G23840, ORUFI06G23860, ORUFI06G24210, ORUFI06G24410, ORUFI06G25640, ORUFI06G25740, ORUFI06G28250, ORUFI06G28640, ORUFI06G28800, ORUFI06G29100, ORUFI06G29340, ORUFI06G29710, ORUFI06G30120, ORUFI07G00630, ORUFI07G00830, ORUFI07G01650,
ORUFI07G02270, ORUFI07G02340, ORUFI07G02350, ORUFI07G02670, ORUFI07G02800, ORUFI07G03630, ORUFI07G04480, ORUFI07G04790, ORUFI07G04800, ORUFI07G04830, ORUFI07G05110, ORUFI07G05220, ORUFI07G05600, ORUFI07G05830, ORUFI07G05840, ORUFI07G05850, ORUFI07G05940, ORUFI07G05950, ORUFI07G06110, ORUFI07G06880, ORUFI07G07360, ORUFI07G07370, ORUFI07G08350, ORUFI07G09020, ORUFI07G09320,
ORUFI07G09420, ORUFI07G10160, ORUFI07G10790, ORUFI07G11140, ORUFI07G11830, ORUFI07G11860, ORUFI07G13030, ORUFI07G13100, ORUFI07G13260, ORUFI07G13540, ORUFI07G14280, ORUFI07G14710, ORUFI07G14720, ORUFI07G15850, ORUFI07G15900, ORUFI07G16500, ORUFI07G17130, ORUFI07G17620, ORUFI07G17820, ORUFI07G18550, ORUFI07G18980, ORUFI07G19380, ORUFI07G19620, ORUFI07G20380, ORUFI07G21010,
ORUFI07G21510, ORUFI07G22010, ORUFI07G22190, ORUFI07G22920, ORUFI07G23180, ORUFI07G23390, ORUFI07G24840, ORUFI07G25350, ORUFI07G25410, ORUFI07G25420, ORUFI07G25710, ORUFI07G25990, ORUFI07G26350, ORUFI07G26650, ORUFI07G26880, ORUFI07G27520, ORUFI07G27680, ORUFI08G00100, ORUFI08G00210, ORUFI08G02080, ORUFI08G03010, ORUFI08G03290, ORUFI08G04500, ORUFI08G04610, ORUFI08G05120,
ORUFI08G05730, ORUFI08G05990, ORUFI08G06150, ORUFI08G06550, ORUFI08G06610, ORUFI08G06880, ORUFI08G07920, ORUFI08G08010, ORUFI08G08410, ORUFI08G08690, ORUFI08G08770, ORUFI08G08820, ORUFI08G09110, ORUFI08G09230, ORUFI08G09510, ORUFI08G09740, ORUFI08G09750, ORUFI08G09900, ORUFI08G10400, ORUFI08G10410, ORUFI08G10580, ORUFI08G10680, ORUFI08G10690, ORUFI08G10710, ORUFI08G11380,
ORUFI08G11590, ORUFI08G11660, ORUFI08G11730, ORUFI08G11740, ORUFI08G12120, ORUFI08G12320, ORUFI08G12340, ORUFI08G12710, ORUFI08G13290, ORUFI08G13670, ORUFI08G13790, ORUFI08G13900, ORUFI08G14070, ORUFI08G14350, ORUFI08G14710, ORUFI08G15350, ORUFI08G15360, ORUFI08G15710, ORUFI08G16080, ORUFI08G16440, ORUFI08G16940, ORUFI08G18070, ORUFI08G18600, ORUFI08G19080, ORUFI08G19480,
ORUFI08G19970, ORUFI08G20040, ORUFI08G20320, ORUFI08G20360, ORUFI08G20660, ORUFI08G20820, ORUFI08G20930, ORUFI08G21090, ORUFI08G21560, ORUFI08G21670, ORUFI08G21740, ORUFI08G21990, ORUFI08G22010, ORUFI08G22790, ORUFI08G23000, ORUFI08G23010, ORUFI08G23130, ORUFI08G23810, ORUFI08G23930, ORUFI08G23990, ORUFI08G24030, ORUFI08G24260, ORUFI08G24340, ORUFI08G25310, ORUFI08G25390,
ORUFI08G26050, ORUFI09G00950, ORUFI09G02010, ORUFI09G02570, ORUFI09G03490, ORUFI09G04720, ORUFI09G05480, ORUFI09G06670, ORUFI09G07540, ORUFI09G07880, ORUFI09G07890, ORUFI09G08150, ORUFI09G08770, ORUFI09G09080, ORUFI09G09300, ORUFI09G09370, ORUFI09G09530, ORUFI09G09840, ORUFI09G09860, ORUFI09G09970, ORUFI09G10080, ORUFI09G10290, ORUFI09G11060, ORUFI09G11080, ORUFI09G11150,
ORUFI09G11720, ORUFI09G12720, ORUFI09G12790, ORUFI09G12800, ORUFI09G12820, ORUFI09G12870, ORUFI09G12920, ORUFI09G14400, ORUFI09G15570, ORUFI09G15930, ORUFI09G16260, ORUFI09G16270, ORUFI09G16300, ORUFI09G16620, ORUFI09G16930, ORUFI09G16970, ORUFI09G17060, ORUFI09G17300, ORUFI09G17430, ORUFI09G17720, ORUFI09G17740, ORUFI09G18270, ORUFI09G18890, ORUFI09G19200, ORUFI09G19330,
ORUFI09G19530, ORUFI09G19680, ORUFI09G19700, ORUFI09G20480, ORUFI10G00610, ORUFI10G01330, ORUFI10G01720, ORUFI10G02040, ORUFI10G02350, ORUFI10G02690, ORUFI10G02810, ORUFI10G03030, ORUFI10G03620, ORUFI10G03660, ORUFI10G03740, ORUFI10G04050, ORUFI10G04720, ORUFI10G06160, ORUFI10G07550, ORUFI10G08440, ORUFI10G08630, ORUFI10G08790, ORUFI10G08890, ORUFI10G09920, ORUFI10G10560,
ORUFI10G10750, ORUFI10G11460, ORUFI10G11640, ORUFI10G11720, ORUFI10G12090, ORUFI10G12680, ORUFI10G12930, ORUFI10G13130, ORUFI10G13970, ORUFI10G14280, ORUFI10G14730, ORUFI10G15740, ORUFI10G16100, ORUFI10G16110, ORUFI10G16460, ORUFI10G16470, ORUFI10G16890, ORUFI10G17220, ORUFI10G18140, ORUFI10G18410, ORUFI10G18690, ORUFI10G18700, ORUFI10G19250, ORUFI10G19870, ORUFI10G20160,
ORUFI10G20650, ORUFI11G00090, ORUFI11G00100, ORUFI11G00320, ORUFI11G00620, ORUFI11G01860, ORUFI11G02060, ORUFI11G02430, ORUFI11G03130, ORUFI11G03190, ORUFI11G03750, ORUFI11G04010, ORUFI11G04280, ORUFI11G04550, ORUFI11G05300, ORUFI11G05320, ORUFI11G05910, ORUFI11G06930, ORUFI11G06950, ORUFI11G07030, ORUFI11G07780, ORUFI11G08030, ORUFI11G08120, ORUFI11G08440, ORUFI11G08750,
ORUFI11G09770, ORUFI11G10440, ORUFI11G11360, ORUFI11G11790, ORUFI11G11870, ORUFI11G12850, ORUFI11G13100, ORUFI11G13110, ORUFI11G13270, ORUFI11G14160, ORUFI11G14420, ORUFI11G14450, ORUFI11G14460, ORUFI11G15700, ORUFI11G15760, ORUFI11G16060, ORUFI11G16460, ORUFI11G16700, ORUFI11G17000, ORUFI11G17370, ORUFI11G17670, ORUFI11G17900, ORUFI11G18680, ORUFI11G18710, ORUFI11G19230,
ORUFI11G19240, ORUFI11G19380, ORUFI11G19440, ORUFI11G19610, ORUFI11G20380, ORUFI11G20500, ORUFI11G21680, ORUFI11G21690, ORUFI11G21740, ORUFI11G23170, ORUFI11G23240, ORUFI11G23850, ORUFI11G24240, ORUFI11G24290, ORUFI11G24360, ORUFI11G24450, ORUFI11G25220, ORUFI11G25230, ORUFI11G25310, ORUFI11G25380, ORUFI11G25640, ORUFI11G25710, ORUFI12G00270, ORUFI12G03250, ORUFI12G03470,
ORUFI12G03860, ORUFI12G03910, ORUFI12G04060, ORUFI12G04570, ORUFI12G04590, ORUFI12G05010, ORUFI12G05130, ORUFI12G05250, ORUFI12G05540, ORUFI12G05650, ORUFI12G07370, ORUFI12G07470, ORUFI12G08660, ORUFI12G08690, ORUFI12G08980, ORUFI12G09170, ORUFI12G09470, ORUFI12G09480, ORUFI12G09840, ORUFI12G09870, ORUFI12G10020, ORUFI12G10760, ORUFI12G11390, ORUFI12G11990, ORUFI12G12020,
ORUFI12G12270, ORUFI12G12980, ORUFI12G13830, ORUFI12G13990, ORUFI12G14230, ORUFI12G14370, ORUFI12G14390, ORUFI12G14830, ORUFI12G15000, ORUFI12G15210, ORUFI12G15220, ORUFI12G15330, ORUFI12G15970, ORUFI12G16080, ORUFI12G16350, ORUFI12G16550, ORUFI12G16670, ORUFI12G17550, ORUFI12G17910, ORUFI12G17950, ORUFI12G18370, ORUFI12G18420, ORUFI12G18760, ORUFI12G18850, ORUFI12G18950,
ORUFI12G19060, ORUFI12G19160, ORUFI12G19650, ORUFI12G19660, ORUFI12G19980, ORUFI12G20070, ORUFI12G20730, ORUFI12G20760, ORUFI12G20770, ORUFI12G21510, ORUFI12G21600, ORUFI12G22260
